Organism: Roseovarius spongiae. Proteins placed by automatic annotation (unreviewed entries).

Sub-pathway: heme A from heme O
Step 1 of 1: heme a synthase (EC 1.17.99.9). Genes: ctaA (D6850_05790, A0A3A8B0K4)
  Fe(II)-heme o + 2 A + H2O = Fe(II)-heme a + 2 AH2 [RHEA:63388]

Pathway: heme A biosynthesis (porphyrin-containing compound metabolism) in Roseovarius spongiae.
